# Protein biosynthesis > ribosome biogenesis > small ribosomal subunit (SSU) > SSU processome > pre-40S ribosomal subunit nuclear assembly > assembly factor (UTP11)

Organism: Chlamydomonas reinhardtii
Source: MapMan bin assignment (PLAZA 5.0)

Genes assigned to this bin (1):
- CHLRE_13g573050v5 (uncharacterized protein)

Identifier: 17.1.3.2.1.12
Parent bin: Protein biosynthesis > ribosome biogenesis > small ribosomal subunit (SSU) > SSU processome > pre-40S ribosomal subunit nuclear assembly
